Carbon fixation pathways in prokaryotes - Sphingomonas hengshuiensis
KEGG pathway sphi00720
Organism: Sphingomonas hengshuiensis (Prokaryotes > Bacteria > Alphaproteobacteria > Sphingomonas)
Genes are placed on KEGG's reference pathway by orthology. The organism may not use every step.
Class: Metabolism > Energy metabolism

## Reductive citrate cycle (Arnon-Buchanan cycle) (module M00173, partly present)
1) Acetyl-CoA => Pyruvate. 2 Reduced ferredoxin + Acetyl-CoA + CO2 + 2 H+ <=> 2 Oxidized ferredoxin + Pyruvate + CoA (R01196, EC 1.2.7.11). Catalysed by 2-oxoglutarate/2-oxoacid ferredoxin oxidoreductase subunit alpha: TS85_06735; 2-oxoglutarate/2-oxoacid ferredoxin oxidoreductase subunit beta: TS85_06740.
2) Pyruvate => Phosphoenolpyruvate. ATP + Pyruvate + Orthophosphate <=> AMP + Phosphoenolpyruvate + Diphosphate (R00206, EC 2.7.9.1). Catalysed by pyruvate, orthophosphate dikinase: TS85_02445.
3) Phosphoenolpyruvate => Oxaloacetate. Orthophosphate + Oxaloacetate <=> H2O + Phosphoenolpyruvate + CO2 (R00345, EC 4.1.1.31). Catalysed by phosphoenolpyruvate carboxylase: TS85_17800.
4) Oxaloacetate => (S)-Malate. (S)-Malate + NAD+ <=> Oxaloacetate + NADH + H+ (R00342, EC 1.1.1.37). Catalysed by malate dehydrogenase: TS85_21465.
5) (S)-Malate <=> Fumarate. (S)-Malate <=> Fumarate + H2O (R01082, EC 4.2.1.2). Catalysed by fumarate hydratase, class II: TS85_00540.
6) Fumarate <=> Succinate. Quinone + Succinate <=> Hydroquinone + Fumarate (R02164, EC 1.3.5.1). Catalysed by succinate dehydrogenase flavoprotein subunit: TS85_21510; succinate dehydrogenase iron-sulfur subunit: TS85_21480; succinate dehydrogenase cytochrome b subunit: TS85_21520; succinate dehydrogenase membrane anchor subunit: TS85_21515.
7) Succinate => Succinyl-CoA. ATP + Succinate + CoA <=> ADP + Orthophosphate + Succinyl-CoA (R00405, EC 6.2.1.5). Catalysed by succinyl-CoA synthetase alpha subunit: TS85_21455; succinyl-CoA synthetase beta subunit: sucC (TS85_19955).
8) Succinyl-CoA => 2-Oxoglutarate. 2 Reduced ferredoxin + Succinyl-CoA + CO2 + 2 H+ <=> 2 Oxidized ferredoxin + 2-Oxoglutarate + CoA (R01197, EC 1.2.7.11, 1.2.7.3). Catalysed by 2-oxoglutarate/2-oxoacid ferredoxin oxidoreductase subunit alpha: TS85_06735; 2-oxoglutarate/2-oxoacid ferredoxin oxidoreductase subunit beta: TS85_06740.
9) 2-Oxoglutarate => Isocitrate. Isocitrate + NADP+ <=> 2-Oxoglutarate + CO2 + NADPH + H+ (R00267, EC 1.1.1.42). Catalysed by isocitrate dehydrogenase: TS85_07110.
10) Isocitrate => cis-Aconitate. Isocitrate <=> cis-Aconitate + H2O (R01900, EC 4.2.1.3). Catalysed by aconitate hydratase A / 2-methylisocitrate dehydratase: TS85_17520.
11) cis-Aconitate => Citrate. Citrate <=> cis-Aconitate + H2O (R01325, EC 4.2.1.3). Catalysed by aconitate hydratase A / 2-methylisocitrate dehydratase: TS85_17520.
12) Citrate => (3S)-Citryl-CoA. Reaction R01322. No gene is listed for this step.
13) (3S)-Citryl-CoA => Oxaloacetate + Acetyl-CoA. Reaction R00354. No gene is listed for this step.

## Further reactions
* Acetyl-CoA => Malonyl-CoA. ATP + Acetyl-CoA + HCO3- <=> ADP + Orthophosphate + Malonyl-CoA (R00742, EC 6.4.1.2). Catalysed by acetyl-CoA carboxylase, biotin carboxylase subunit: TS85_14635; acetyl-CoA carboxylase carboxyl transferase subunit alpha: TS85_12775; acetyl-CoA carboxylase carboxyl transferase subunit beta: TS85_06920; acetyl-CoA carboxylase biotin carboxyl carrier protein: TS85_14630.
* (S)-Methylmalonyl-CoA => (R)-Methylmalonyl-CoA. (R)-Methylmalonyl-CoA <=> (S)-Methylmalonyl-CoA (R02765, EC 5.1.99.1). Catalysed by methylmalonyl-CoA/ethylmalonyl-CoA epimerase: TS85_08525.
* (R)-Methylmalonyl-CoA <=> Succinyl-CoA (R00833, EC 5.4.99.2). Catalysed by methylmalonyl-CoA mutase: TS85_08520.
* Acetoacetyl-CoA => Acetyl-CoA. 2 Acetyl-CoA <=> CoA + Acetoacetyl-CoA (R00238, EC 2.3.1.9). Catalysed by acetyl-CoA C-acetyltransferase: TS85_02645, TS85_06240.
* 10-Formyltetrahydrofolate => 5,10-Methenyltetrahydrofolate. 5,10-Methenyltetrahydrofolate + H2O <=> 10-Formyltetrahydrofolate + H+ (R01655, EC 3.5.4.9). Catalysed by methylenetetrahydrofolate dehydrogenase (NADP+) / methenyltetrahydrofolate cyclohydrolase: TS85_14200, TS85_16665.
* 5,10-Methenyltetrahydrofolate => 5,10-Methylenetetrahydrofolate. 5,10-Methylenetetrahydrofolate + NADP+ <=> 5,10-Methenyltetrahydrofolate + NADPH (R01220, EC 1.5.1.5). Catalysed by methylenetetrahydrofolate dehydrogenase (NADP+) / methenyltetrahydrofolate cyclohydrolase: TS85_14200, TS85_16665.
* 5,10-Methylenetetrahydrofolate => 5-Methyltetrahydrofolate. 5-Methyltetrahydrofolate + NAD+ <=> 5,10-Methylenetetrahydrofolate + NADH + H+ (R07168, EC 1.5.1.54). Catalysed by methylenetetrahydrofolate reductase (NADH): TS85_00735, TS85_14185, TS85_23295.
* Fumarate <=> Succinate. Fumarate + Coenzyme M + Coenzyme B <=> Succinate + Coenzyme M 7-mercaptoheptanoylthreonine-phosphate heterodisulfide (R10660, EC 1.3.4.1). Catalysed by fumarate reductase (CoM/CoB) subunit A: TS85_13175.
* Acetate => Acetyl-CoA. ATP + Acetate + CoA <=> AMP + Diphosphate + Acetyl-CoA (R00235, EC 6.2.1.1). Catalysed by acetyl-CoA synthetase: TS85_21590.
